# One carbon pool by folate - Kwoniella dendrophila
KEGG pathway kep00670
Organism: Kwoniella dendrophila (Eukaryotes > Fungi > Basidiomycetes > Tremellomycetes)
Genes are placed on KEGG's reference pathway by orthology. The organism may not use every step.
Class: Metabolism > Metabolism of cofactors and vitamins

[Methionine degradation (module M00035, partly present)]
1. L-Methionine => S-Adenosyl-L-methionine. Orthophosphate + Diphosphate + S-Adenosyl-L-methionine <=> ATP + L-Methionine + H2O (R00177, EC 2.5.1.6). Catalysed by S-adenosylmethionine synthetase: L201_000264 (91090936), L201_005043 (91095713).
2. S-Adenosyl-L-methionine => S-Adenosyl-L-homocysteine. Reaction R04858. No gene is listed for this step.
3. S-Adenosyl-L-homocysteine => L-Homocysteine. S-Adenosyl-L-homocysteine + H2O <=> Adenosine + L-Homocysteine (R00192, EC 3.13.2.1). Catalysed by adenosylhomocysteinase: L201_001912 (91092584).
4. L-Serine + L-Homocysteine => L-Cystathionine. L-Serine + L-Homocysteine <=> L-Cystathionine + H2O (R01290, EC 4.2.1.22). Catalysed by cystathionine beta-synthase: L201_007194 (91097863).

[Further reactions]
* Tetrahydrofolate <=> 5,10-Methylenetetrahydrofolate. 5,10-Methylenetetrahydrofolate + Glycine + H2O <=> Tetrahydrofolate + L-Serine (R00945, EC 2.1.2.1). Catalysed by glycine hydroxymethyltransferase: L201_001822 (91092494).
* Betaine aldehyde => Betaine. Betaine aldehyde + NAD+ + H2O <=> Betaine + NADH + 2 H+ (R02565, EC 1.2.1.8). Catalysed by aldehyde dehydrogenase family 7 member A1: L201_007076 (91097745).
* Betaine aldehyde => Betaine. Betaine aldehyde + NADP+ + H2O <=> Betaine + NADPH + 2 H+ (R02566, EC 1.2.1.8). Catalysed by aldehyde dehydrogenase family 7 member A1: L201_007076.
* Tetrahydrofolate <=> 5,10-Methylenetetrahydrofolate. [Protein]-S8-aminomethyldihydrolipoyllysine + Tetrahydrofolate <=> Dihydrolipoylprotein + 5,10-Methylenetetrahydrofolate + Ammonia (R04125, EC 2.1.2.10). Catalysed by glycine cleavage system T protein (aminomethyltransferase): L201_000940 (91091612).
* 5,10-Methylenetetrahydrofolate => 5-Methyltetrahydrofolate. 5-Methyltetrahydrofolate + NADP+ <=> 5,10-Methylenetetrahydrofolate + NADPH + H+ (R01224, EC 1.5.1.53). Catalysed by methylenetetrahydrofolate reductase (NADPH): L201_004039 (91094709), L201_007124 (91097793).
* Dihydrofolate <=> Tetrahydrofolate. Tetrahydrofolate + NAD+ <=> Dihydrofolate + NADH + H+ (R00936, EC 1.5.1.3). Catalysed by dihydrofolate reductase: L201_001637 (91092309).
* Dihydrofolate <=> Tetrahydrofolate. Tetrahydrofolate + NADP+ <=> Dihydrofolate + NADPH + H+ (R00939, EC 1.5.1.3). Catalysed by dihydrofolate reductase: L201_001637.
* 5,10-Methenyltetrahydrofolate => Folinic acid. Folinic acid <=> 5,10-Methenyltetrahydrofolate + H2O (R02300, EC 2.1.2.10). Catalysed by glycine cleavage system T protein (aminomethyltransferase): L201_000940.
* Folinic acid => 5,10-Methenyltetrahydrofolate. ATP + Folinic acid + H+ <=> ADP + Orthophosphate + 5,10-Methenyltetrahydrofolate (R02301, EC 6.3.3.2). Catalysed by 5-formyltetrahydrofolate cyclo-ligase: L201_005223 (91095893).
* 5,10-Methenyltetrahydrofolate => Tetrahydrofolate. 5'-Phosphoribosylglycinamide + 5,10-Methenyltetrahydrofolate + H2O <=> 5'-Phosphoribosyl-N-formylglycinamide + Tetrahydrofolate (R04326, EC 2.1.2.2). Catalysed by phosphoribosylglycinamide formyltransferase: L201_000971 (91091643).
* 10-Formyltetrahydrofolate <=> Tetrahydrofolate. 10-Formyltetrahydrofolate + 5'-Phosphoribosylglycinamide <=> Tetrahydrofolate + 5'-Phosphoribosyl-N-formylglycinamide (R04325, EC 2.1.2.2). Catalysed by phosphoribosylglycinamide formyltransferase: L201_000971.
* 10-Formyltetrahydrofolate <=> Tetrahydrofolate. 10-Formyltetrahydrofolate + 1-(5'-Phosphoribosyl)-5-amino-4-imidazolecarboxamide <=> Tetrahydrofolate + 1-(5'-Phosphoribosyl)-5-formamido-4-imidazolecarboxamide (R04560, EC 2.1.2.3). Catalysed by phosphoribosylaminoimidazolecarboxamide formyltransferase / IMP cyclohydrolase: L201_007043 (91097712).
* L-Homocysteine => L-Methionine. S-Methyl-L-methionine + L-Homocysteine <=> 2 L-Methionine (R11063, EC 2.1.1.10). Catalysed by homocysteine S-methyltransferase: L201_001611 (91092283).
* Folate => Tetrahydrofolate. Tetrahydrofolate + 2 NAD+ <=> Folate + 2 NADH + 2 H+ (R00937, EC 1.5.1.3). Catalysed by dihydrofolate reductase: L201_001637.
* Folate => Tetrahydrofolate. Tetrahydrofolate + 2 NADP+ <=> Folate + 2 NADPH + 2 H+ (R00940, EC 1.5.1.3). Catalysed by dihydrofolate reductase: L201_001637.
* Folate <=> Dihydrofolate. Dihydrofolate + NAD+ <=> Folate + NADH + H+ (R02235, EC 1.5.1.3). Catalysed by dihydrofolate reductase: L201_001637.
* Folate <=> Dihydrofolate. Dihydrofolate + NADP+ <=> Folate + NADPH + H+ (R02236, EC 1.5.1.3). Catalysed by dihydrofolate reductase: L201_001637.

[Other genes on the map]
* L201_002698 (91093370): glycine dehydrogenase [K00281; EC 1.4.4.2]
* L201_002128 (91092800): dihydrolipoyl dehydrogenase [K00382; EC 1.8.1.4]
* L201_003275 (91093945): glycine cleavage system H protein [K02437]

[Modules complete in this genome]
* Glycine cleavage system (M00621)
